Arginine and proline metabolism in Streptococcus minor DSM 17118
Subsystem of EMBL GEMs Streptococcus minor DSM 17118, a genome-scale metabolic model of Streptococcus minor DSM 17118. It holds 15 reactions and 12 genes.
The model file names no subsystems; reactions are grouped by the subsystem or pathway that their identifiers have in BiGG, VMH, KEGG or MetaCyc, so a group may be only a fragment of its pathway.

- N2-Acetyl-L-ornithine + H2O -> Acetate + Ornithine in the cytosol. Acetylornithine deacetylase (EC 3.5.1.16), no gene assigned.
- Carbamoyl phosphate + Ornithine <-> L-Citrulline + H+ + Phosphate in the cytosol. Ornithine carbamoyltransferase (EC 2.1.3.3), encoded by WP_018167662.1.
- L-Aspartate + ATP + L-Citrulline -> AMP + N(omega)-(L-Arginino)succinate + H+ + Diphosphate in the cytosol. Argininosuccinate synthase (EC 6.3.4.5), encoded by WP_018166694.1.
- N(omega)-(L-Arginino)succinate <-> L-Arginine + Fumarate in the cytosol. Argininosuccinate lyase (EC 4.3.2.1), encoded by WP_018166693.1.
- N2-Acetyl-L-ornithine + 2-Oxoglutarate <-> N-Acetyl-L-glutamate 5-semialdehyde + L-Glutamate in the cytosol. Acetylornithine transaminase (EC 2.6.1.11), encoded by WP_018167327.1.
- N-Acetyl-L-glutamate 5-semialdehyde + NADP+ + Phosphate <-> N-Acetyl-L-glutamyl 5-phosphate + H+ + NADPH in the cytosol. N-acetyl-g-glutamyl-phosphate reductase (EC 1.2.1.38), encoded by WP_018167324.1.
- Acetyl-CoA + L-Glutamate -> N-Acetyl-L-glutamate + CoA + H+ in the cytosol. N-acetylglutamate synthase (EC 2.3.1.1), encoded by WP_018167325.1.
- N-Acetyl-L-glutamate + ATP -> N-Acetyl-L-glutamyl 5-phosphate + ADP in the cytosol. Acetylglutamate kinase (EC 2.7.2.8), encoded by WP_018167326.1.
- ATP + L-Glutamate -> ADP + L-Glutamate 5-phosphate in the cytosol. Glutamate 5-kinase (EC 2.7.2.11), encoded by WP_083915224.1.
- L-Glutamate 5-phosphate + H+ + NADPH -> L-Glutamate 5-semialdehyde + NADP+ + Phosphate in the cytosol. Glutamate-5-semialdehyde dehydrogenase (EC 1.2.1.41), encoded by WP_018166087.1.
- L-Glutamate 5-semialdehyde -> 1-Pyrroline-5-carboxylate + H+ + H2O in the cytosol. L-glutamate 5-semialdehyde dehydratase (spontaneous), spontaneous (no gene).
- 1-Pyrroline-5-carboxylate + 2 H+ + NADPH -> NADP+ + L-Proline in the cytosol. Pyrroline-5-carboxylate reductase (EC 1.5.1.2), encoded by WP_018166086.1.
- 1-Pyrroline-5-carboxylate + 2 H+ + NADH -> NAD+ + L-Proline in the cytosol. Pyrroline-5-carboxylate reductase(nadh) (EC 1.5.99.8), encoded by WP_018166086.1.
- L-Glutamate 5-phosphate + H+ + NADH -> L-Glutamate 5-semialdehyde + NAD+ + Phosphate in the cytosol. Glutamate 5 semialdehyde dehydrogenase (EC 1.2.1.41), encoded by WP_018166087.1.
- 2 ATP + L-Glutamine + H2O + Bicarbonate -> 2 ADP + Carbamoyl phosphate + L-Glutamate + 2 H+ + Phosphate in the cytosol. Carbamoyl-phosphate synthase (glutamine-hydrolysing) (EC 6.3.5.5), encoded by WP_018167295.1 and WP_026183358.1.